Organism: Aurantiacibacter arachoides. Proteins placed by automatic annotation (unreviewed entries).

Member: 4-hydroxybenzoate polyprenyltransferase (EC 2.5.1.39). Genes: ubiA (GRI62_08955, A0A845A207)
  all-trans-octaprenyl diphosphate + 4-hydroxybenzoate = 4-hydroxy-3-(all-trans-octaprenyl)benzoate + diphosphate [RHEA:27782]
Member: 2-methoxy-6-polyprenyl-1,4-benzoquinol methylase (EC 2.1.1.201); demethylmenaquinone methyltransferase (EC 2.1.1.163). Genes: ubiE (GRI62_01150, A0A844ZVX3)
  a 2-methoxy-6-(all-trans-polyprenyl)benzene-1,4-diol + S-adenosyl-L-methionine = a 5-methoxy-2-methyl-3-(all-trans-polyprenyl)benzene-1,4-diol + S-adenosyl-L-homocysteine + H(+) [RHEA:28286]
  a 2-demethylmenaquinol + S-adenosyl-L-methionine = a menaquinol + S-adenosyl-L-homocysteine + H(+) [RHEA:42640]
Member: 3-demethylubiquinol 3-O-methyltransferase (EC 2.1.1.64); 2-polyprenyl-6-hydroxyphenol methylase (EC 2.1.1.222). Genes: ubiG (GRI62_00660, A0A844ZYV4)
  a 3-demethylubiquinol + S-adenosyl-L-methionine = a ubiquinol + S-adenosyl-L-homocysteine + H(+) [RHEA:44380]
  a 3-(all-trans-polyprenyl)benzene-1,2-diol + S-adenosyl-L-methionine = a 2-methoxy-6-(all-trans-polyprenyl)phenol + S-adenosyl-L-homocysteine + H(+) [RHEA:31411]
Member: 3-demethoxyubiquinol 3-hydroxylase (EC 1.14.99.60). Genes: coq7 (GRI62_13885, A0A845A4T5)
  a 5-methoxy-2-methyl-3-(all-trans-polyprenyl)benzene-1,4-diol + AH2 + O2 = a 3-demethylubiquinol + A + H2O [RHEA:50908]
Other members. Genes: ubiB (GRI62_01155, A0A844ZXM4), GRI62_09290 (A0A845A2I9)

Pathway: ubiquinone biosynthesis (cofactor biosynthesis) in Aurantiacibacter arachoides.
